Glycerophospholipid metabolism in unclassified Lachnoclostridium (metagenomic species pangenome msp_0780)
Subsystem of Gut microbiome atlas model msp_0780, a genome-scale metabolic model of unclassified Lachnoclostridium (metagenomic species pangenome msp_0780). It holds 5 reactions.
The model file names no subsystems; reactions are grouped by the subsystem or pathway that their identifiers have in BiGG, VMH, KEGG or MetaCyc, so a group may be only a fragment of its pathway.

1. sn-Glycerol-3-phosphate:NAD+ 2-oxidoreductase, EC 1.1.1.8, 1.1.1.94, 1.1.1.261
   NADH + H+ + Glycerone-phosphate → NAD + Glycerol-3-phosphate  (cytosol)

2. CDPdiacylglycerol:sn-glycerol-3-phosphate 3-phosphatidyltransferase, EC 2.7.8.5
   Glycerol-3-phosphate + CDP-diacylglycerol → CMP + Phosphatidylglycerophosphate  (cytosol)

3. sn-Glycero-3-phosphocholine glycerophosphohydrolase, EC 3.1.4.2, 3.1.4.46
   H2O + Glycerophosphocholine → Glycerol-3-phosphate + Choline  (cytosol)

4. sn-Glycero-3-phosphoethanolamine glycerophosphohydrolase, EC 3.1.4.2, 3.1.4.46
   H2O + Glycerophosphoethanolamine → Glycerol-3-phosphate + Aminoethanol  (cytosol)

5. CTP:phosphatidate cytidyltransferase, EC 2.7.7.41
   CTP + 1,2-diacyl-sn-glycerol 3-phosphate ⇌ PPi + CDP-diacylglycerol  (cytosol)